# Ribosome biogenesis in eukaryotes - Pseudarthrobacter phenanthrenivorans
KEGG pathway apn03008
Organism: Pseudarthrobacter phenanthrenivorans (Prokaryotes > Bacteria > Actinomycetota > Pseudarthrobacter)
Derived from the reference map by orthology, which does not show that the pathway is active here.
Class: Genetic Information Processing > Translation

Ribosomes are the cellular factories responsible for making proteins. In eukaryotes, ribosome biogenesis involves the production and correct assembly of four rRNAs and about 80 ribosomal proteins. It requires hundreds of factors not present in the mature particle. In the absence of these proteins, ribosome biogenesis is stalled and cell growth is terminated even under optimal growth conditions. The primary pre-rRNA transcript is assembled into the 90S pre-ribosome, which contains both 40S and 60S assembly factors. Within this complex, the pre-rRNA is cleaved. pre-60S ribosomes are subjected to several sequential processing steps in the nucleoplasm involving numerous assembly intermediates before it is exported to the cytoplasm and matured into the 60S ribosomal subunit. The pre-40S ribosome is matured to the small ribosomal subunit in the cytoplasm by cleavage.

Genes:
  Asphe3_23670: RNAse III [K03685; EC 3.1.26.3]
  Asphe3_23110: oligoribonuclease (3'->5' exoribonuclease) [K13288; EC 3.1.-.-]
